# Nucleotide excision repair - Vibrio owensii
KEGG pathway vow03420
Organism: Vibrio owensii (Prokaryotes > Bacteria > other Gammaproteobacteria > Vibrio)
Projected from a reference pathway through KEGG orthologs, so not all of it need apply to this organism.
Class: Genetic Information Processing > Replication and repair

[Genes]
* A9237_03450: transcription-repair coupling factor [K03723; EC 5.6.2.4]
* A9237_10195: excinuclease ABC subunit A [K03701]
* A9237_13570: excinuclease ABC subunit B [K03702]
* A9237_14545: excinuclease ABC subunit C [K03703]
* A9237_08575: DNA-dependent helicase II [K03657; EC 5.6.2.4]
* A9237_07690: DNA polymerase I [K02335; EC 2.7.7.7]
* ligA (A9237_04335): DNA ligase (NAD(+)) LigA [K01972; EC 6.5.1.2]
